A KEGG organism pathway
Organism: Stutzerimonas frequens (Prokaryotes > Bacteria > other Gammaproteobacteria > Stutzerimonas)
Derived from the reference map by orthology, which does not show that the pathway is active here.
Only part of this genome's gene assignments is listed here.

[Reaction sequence 1]
1. Acetyl-[acyl-carrier protein] + Malonyl-[acyl-carrier protein] => Acetoacetyl-[acp]. Acetyl-[acyl-carrier protein] + Malonyl-[acyl-carrier protein] <=> Acetoacetyl-[acp] + CO2 + Acyl-carrier protein (R04355, EC 2.3.1.179, 2.3.1.41). Catalysed by 3-oxoacyl-[acyl-carrier-protein] synthase I: DM292_10025, DM292_15840; 3-oxoacyl-[acyl-carrier-protein] synthase II: fabF (DM292_05655), DM292_15855.
2. Acetoacetyl-[acp] <=> (3R)-3-Hydroxybutanoyl-[acyl-carrier protein]. (3R)-3-Hydroxybutanoyl-[acyl-carrier protein] + NADP+ <=> Acetoacetyl-[acp] + NADPH + H+ (R04533, EC 1.1.1.100). Catalysed by 3-oxoacyl-[acyl-carrier protein] reductase: DM292_02915, fabG (DM292_05645), DM292_09435, DM292_15850, DM292_17520, DM292_17585.
3. (3R)-3-Hydroxybutanoyl-[acyl-carrier protein] <=> But-2-enoyl-[acyl-carrier protein]. (3R)-3-Hydroxybutanoyl-[acyl-carrier protein] <=> But-2-enoyl-[acyl-carrier protein] + H2O (R04428, EC 4.2.1.59). Catalysed by 3-hydroxyacyl-[acyl-carrier protein] dehydratase / trans-2-decenoyl-[acyl-carrier protein] isomerase: DM292_10020; 3-hydroxyacyl-[acyl-carrier-protein] dehydratase: fabZ (DM292_11810).
4. But-2-enoyl-[acyl-carrier protein] <=> Butyryl-[acp]. Butyryl-[acp] + NAD+ <=> But-2-enoyl-[acyl-carrier protein] + NADH + H+ (R04429, EC 1.3.1.9). Catalysed by enoyl-[acyl-carrier protein] reductase I: DM292_08070. Alternatively: Butyryl-[acp] + NADP+ <=> But-2-enoyl-[acyl-carrier protein] + NADPH + H+ (R04430, EC 1.3.1.10). Catalysed by enoyl-[acyl-carrier protein] reductase I: DM292_08070.
5. Butyryl-[acp] + Malonyl-[acyl-carrier protein] => 3-Oxohexanoyl-[acp]. Butyryl-[acp] + Malonyl-[acyl-carrier protein] <=> 3-Oxohexanoyl-[acp] + CO2 + Acyl-carrier protein (R04952, EC 2.3.1.179, 2.3.1.41). Catalysed by 3-oxoacyl-[acyl-carrier-protein] synthase I: DM292_10025, DM292_15840; 3-oxoacyl-[acyl-carrier-protein] synthase II: fabF, DM292_15855.
6. 3-Oxohexanoyl-[acp] <=> (3R)-3-Hydroxyhexanoyl-[acyl-carrier protein]. (3R)-3-Hydroxyhexanoyl-[acyl-carrier protein] + NADP+ <=> 3-Oxohexanoyl-[acp] + NADPH + H+ (R04953, EC 1.1.1.100). Catalysed by 3-oxoacyl-[acyl-carrier protein] reductase: DM292_02915, fabG, DM292_09435, DM292_15850, DM292_17520, DM292_17585.
7. (3R)-3-Hydroxyhexanoyl-[acyl-carrier protein] <=> trans-Hex-2-enoyl-[acp]. (3R)-3-Hydroxyhexanoyl-[acyl-carrier protein] <=> trans-Hex-2-enoyl-[acp] + H2O (R04954, EC 4.2.1.59). Catalysed by 3-hydroxyacyl-[acyl-carrier protein] dehydratase / trans-2-decenoyl-[acyl-carrier protein] isomerase: DM292_10020; 3-hydroxyacyl-[acyl-carrier-protein] dehydratase: fabZ.
8. trans-Hex-2-enoyl-[acp] <=> Hexanoyl-[acp]. Hexanoyl-[acp] + NAD+ <=> trans-Hex-2-enoyl-[acp] + NADH + H+ (R04955, EC 1.3.1.9). Catalysed by enoyl-[acyl-carrier protein] reductase I: DM292_08070. Alternatively: Hexanoyl-[acp] + NADP+ <=> trans-Hex-2-enoyl-[acp] + NADPH + H+ (R04956, EC 1.3.1.10). Catalysed by enoyl-[acyl-carrier protein] reductase I: DM292_08070.
9. Hexanoyl-[acp] + Malonyl-[acyl-carrier protein] => 3-Oxooctanoyl-[acp]. Hexanoyl-[acp] + Malonyl-[acyl-carrier protein] <=> 3-Oxooctanoyl-[acp] + CO2 + Acyl-carrier protein (R04957, EC 2.3.1.179, 2.3.1.41). Catalysed by 3-oxoacyl-[acyl-carrier-protein] synthase I: DM292_10025, DM292_15840; 3-oxoacyl-[acyl-carrier-protein] synthase II: fabF, DM292_15855.
10. 3-Oxooctanoyl-[acp] <=> (3R)-3-Hydroxyoctanoyl-[acyl-carrier protein]. (3R)-3-Hydroxyoctanoyl-[acyl-carrier protein] + NADP+ <=> 3-Oxooctanoyl-[acp] + NADPH + H+ (R04536, EC 1.1.1.100). Catalysed by 3-oxoacyl-[acyl-carrier protein] reductase: DM292_02915, fabG, DM292_09435, DM292_15850, DM292_17520, DM292_17585.
11. (3R)-3-Hydroxyoctanoyl-[acyl-carrier protein] <=> trans-Oct-2-enoyl-[acp]. (3R)-3-Hydroxyoctanoyl-[acyl-carrier protein] <=> trans-Oct-2-enoyl-[acp] + H2O (R04537, EC 4.2.1.59). Catalysed by 3-hydroxyacyl-[acyl-carrier protein] dehydratase / trans-2-decenoyl-[acyl-carrier protein] isomerase: DM292_10020; 3-hydroxyacyl-[acyl-carrier-protein] dehydratase: fabZ.
12. trans-Oct-2-enoyl-[acp] <=> Octanoyl-[acp]. Octanoyl-[acp] + NAD+ <=> trans-Oct-2-enoyl-[acp] + NADH + H+ (R04958, EC 1.3.1.9). Catalysed by enoyl-[acyl-carrier protein] reductase I: DM292_08070. Alternatively: Octanoyl-[acp] + NADP+ <=> trans-Oct-2-enoyl-[acp] + NADPH + H+ (R04959, EC 1.3.1.10). Catalysed by enoyl-[acyl-carrier protein] reductase I: DM292_08070.
13. Octanoyl-[acp] + Malonyl-[acyl-carrier protein] => 3-Oxodecanoyl-[acp]. Octanoyl-[acp] + Malonyl-[acyl-carrier protein] <=> 3-Oxodecanoyl-[acp] + CO2 + Acyl-carrier protein (R04960, EC 2.3.1.179, 2.3.1.41). Catalysed by 3-oxoacyl-[acyl-carrier-protein] synthase I: DM292_10025, DM292_15840; 3-oxoacyl-[acyl-carrier-protein] synthase II: fabF, DM292_15855.
14. 3-Oxodecanoyl-[acp] <=> (3R)-3-Hydroxydecanoyl-[acyl-carrier protein]. (3R)-3-Hydroxydecanoyl-[acyl-carrier protein] + NADP+ <=> 3-Oxodecanoyl-[acp] + NADPH (R04534, EC 1.1.1.100). Catalysed by 3-oxoacyl-[acyl-carrier protein] reductase: DM292_02915, fabG, DM292_09435, DM292_15850, DM292_17520, DM292_17585.
15. (3R)-3-Hydroxydecanoyl-[acyl-carrier protein] <=> trans-Dec-2-enoyl-[acp]. (3R)-3-Hydroxydecanoyl-[acyl-carrier protein] <=> trans-Dec-2-enoyl-[acp] + H2O (R04535, EC 4.2.1.59). Catalysed by 3-hydroxyacyl-[acyl-carrier protein] dehydratase / trans-2-decenoyl-[acyl-carrier protein] isomerase: DM292_10020; 3-hydroxyacyl-[acyl-carrier-protein] dehydratase: fabZ.
16. trans-Dec-2-enoyl-[acp] <=> Decanoyl-[acp]. Decanoyl-[acp] + NAD+ <=> trans-Dec-2-enoyl-[acp] + NADH + H+ (R04961, EC 1.3.1.9). Catalysed by enoyl-[acyl-carrier protein] reductase I: DM292_08070. Alternatively: Decanoyl-[acp] + NADP+ <=> trans-Dec-2-enoyl-[acp] + NADPH + H+ (R04962, EC 1.3.1.10). Catalysed by enoyl-[acyl-carrier protein] reductase I: DM292_08070.
17. Decanoyl-[acp] + Malonyl-[acyl-carrier protein] => 3-Oxododecanoyl-[acp]. Decanoyl-[acp] + Malonyl-[acyl-carrier protein] <=> 3-Oxododecanoyl-[acp] + CO2 + Acyl-carrier protein (R04963, EC 2.3.1.179, 2.3.1.41). Catalysed by 3-oxoacyl-[acyl-carrier-protein] synthase I: DM292_10025, DM292_15840; 3-oxoacyl-[acyl-carrier-protein] synthase II: fabF, DM292_15855.
18. 3-Oxododecanoyl-[acp] <=> (3R)-3-Hydroxydodecanoyl-[acyl-carrier protein]. (3R)-3-Hydroxydodecanoyl-[acyl-carrier protein] + NADP+ <=> 3-Oxododecanoyl-[acp] + NADPH + H+ (R04964, EC 1.1.1.100). Catalysed by 3-oxoacyl-[acyl-carrier protein] reductase: DM292_02915, fabG, DM292_09435, DM292_15850, DM292_17520, DM292_17585.
19. (3R)-3-Hydroxydodecanoyl-[acyl-carrier protein] <=> trans-Dodec-2-enoyl-[acp]. (3R)-3-Hydroxydodecanoyl-[acyl-carrier protein] <=> trans-Dodec-2-enoyl-[acp] + H2O (R04965, EC 4.2.1.59). Catalysed by 3-hydroxyacyl-[acyl-carrier protein] dehydratase / trans-2-decenoyl-[acyl-carrier protein] isomerase: DM292_10020; 3-hydroxyacyl-[acyl-carrier-protein] dehydratase: fabZ.
20. trans-Dodec-2-enoyl-[acp] <=> Dodecanoyl-[acyl-carrier protein]. Dodecanoyl-[acyl-carrier protein] + NAD+ <=> trans-Dodec-2-enoyl-[acp] + NADH + H+ (R04724, EC 1.3.1.9). Catalysed by enoyl-[acyl-carrier protein] reductase I: DM292_08070. Alternatively: Dodecanoyl-[acyl-carrier protein] + NADP+ <=> trans-Dodec-2-enoyl-[acp] + NADPH + H+ (R04725, EC 1.3.1.10). Catalysed by enoyl-[acyl-carrier protein] reductase I: DM292_08070.
21. Dodecanoyl-[acyl-carrier protein] + Malonyl-[acyl-carrier protein] => 3-Oxotetradecanoyl-[acp]. Dodecanoyl-[acyl-carrier protein] + Malonyl-[acyl-carrier protein] <=> 3-Oxotetradecanoyl-[acp] + CO2 + Acyl-carrier protein (R04726, EC 2.3.1.179, 2.3.1.41). Catalysed by 3-oxoacyl-[acyl-carrier-protein] synthase I: DM292_10025, DM292_15840; 3-oxoacyl-[acyl-carrier-protein] synthase II: fabF, DM292_15855.
22. 3-Oxotetradecanoyl-[acp] <=> (3R)-3-Hydroxytetradecanoyl-[acyl-carrier protein]. (3R)-3-Hydroxytetradecanoyl-[acyl-carrier protein] + NADP+ <=> 3-Oxotetradecanoyl-[acp] + NADPH + H+ (R04566, EC 1.1.1.100). Catalysed by 3-oxoacyl-[acyl-carrier protein] reductase: DM292_02915, fabG, DM292_09435, DM292_15850, DM292_17520, DM292_17585.
23. (3R)-3-Hydroxytetradecanoyl-[acyl-carrier protein] <=> trans-Tetradec-2-enoyl-[acp]. (3R)-3-Hydroxytetradecanoyl-[acyl-carrier protein] <=> trans-Tetradec-2-enoyl-[acp] + H2O (R04568, EC 4.2.1.59). Catalysed by 3-hydroxyacyl-[acyl-carrier protein] dehydratase / trans-2-decenoyl-[acyl-carrier protein] isomerase: DM292_10020; 3-hydroxyacyl-[acyl-carrier-protein] dehydratase: fabZ.
24. trans-Tetradec-2-enoyl-[acp] <=> Tetradecanoyl-[acp]. Tetradecanoyl-[acp] + NAD+ <=> trans-Tetradec-2-enoyl-[acp] + NADH + H+ (R04966, EC 1.3.1.9). Catalysed by enoyl-[acyl-carrier protein] reductase I: DM292_08070. Alternatively: Tetradecanoyl-[acp] + NADP+ <=> trans-Tetradec-2-enoyl-[acp] + NADPH + H+ (R04967, EC 1.3.1.10). Catalysed by enoyl-[acyl-carrier protein] reductase I: DM292_08070.
25. Tetradecanoyl-[acp] + Malonyl-[acyl-carrier protein] => 3-Oxohexadecanoyl-[acp]. Tetradecanoyl-[acp] + Malonyl-[acyl-carrier protein] <=> 3-Oxohexadecanoyl-[acp] + CO2 + Acyl-carrier protein (R04968, EC 2.3.1.179, 2.3.1.41). Catalysed by 3-oxoacyl-[acyl-carrier-protein] synthase I: DM292_10025, DM292_15840; 3-oxoacyl-[acyl-carrier-protein] synthase II: fabF, DM292_15855.
26. 3-Oxohexadecanoyl-[acp] <=> (3R)-3-Hydroxypalmitoyl-[acyl-carrier protein]. (3R)-3-Hydroxypalmitoyl-[acyl-carrier protein] + NADP+ <=> 3-Oxohexadecanoyl-[acp] + NADPH + H+ (R04543, EC 1.1.1.100). Catalysed by 3-oxoacyl-[acyl-carrier protein] reductase: DM292_02915, fabG, DM292_09435, DM292_15850, DM292_17520, DM292_17585.
27. (3R)-3-Hydroxypalmitoyl-[acyl-carrier protein] <=> trans-Hexadec-2-enoyl-[acp]. (3R)-3-Hydroxypalmitoyl-[acyl-carrier protein] <=> trans-Hexadec-2-enoyl-[acp] + H2O (R04544, EC 4.2.1.59). Catalysed by 3-hydroxyacyl-[acyl-carrier protein] dehydratase / trans-2-decenoyl-[acyl-carrier protein] isomerase: DM292_10020; 3-hydroxyacyl-[acyl-carrier-protein] dehydratase: fabZ.
28. trans-Hexadec-2-enoyl-[acp] <=> Hexadecanoyl-[acp]. Hexadecanoyl-[acp] + NAD+ <=> trans-Hexadec-2-enoyl-[acp] + NADH + H+ (R04969, EC 1.3.1.9). Catalysed by enoyl-[acyl-carrier protein] reductase I: DM292_08070. Alternatively: Hexadecanoyl-[acp] + NADP+ <=> trans-Hexadec-2-enoyl-[acp] + NADPH + H+ (R04970, EC 1.3.1.10). Catalysed by enoyl-[acyl-carrier protein] reductase I: DM292_08070.

[Reaction sequence 2 (genes listed for only part of it)]
1. Acetyl-CoA <=> Malonyl-CoA. ATP + Acetyl-CoA + HCO3- <=> ADP + Orthophosphate + Malonyl-CoA (R00742, EC 6.4.1.2). Catalysed by acetyl-CoA carboxylase, biotin carboxylase subunit: accC (DM292_02250); acetyl-CoA carboxylase carboxyl transferase subunit alpha: DM292_11785; acetyl-CoA carboxylase carboxyl transferase subunit beta: DM292_10660; acetyl-CoA carboxylase biotin carboxyl carrier protein: DM292_02255.
2. Malonyl-CoA => Malonyl-[acyl-carrier protein]. Malonyl-CoA + Acyl-carrier protein <=> CoA + Malonyl-[acyl-carrier protein] (R01626, EC 2.3.1.39). Catalysed by [acyl-carrier-protein] S-malonyltransferase: fabD (DM292_05640).
3. From the substrate of step 1: Acetyl-CoA => Acetyl-[acyl-carrier protein]. Reaction R01624.
4. Acetyl-[acyl-carrier protein] + Malonyl-[acyl-carrier protein] => Acetoacetyl-[acp]. Reaction R04355 (DM292_10025, DM292_15840, fabF, DM292_15855), as in step 1 of reaction sequence 1.

[Further reactions]
* Hexadecanoic acid => Palmitoyl-CoA. ATP + Hexadecanoic acid + CoA <=> AMP + Palmitoyl-CoA + Diphosphate (R01280, EC 6.2.1.3). Catalysed by long-chain-fatty-acid---CoA ligase: DM292_03925, DM292_03930, DM292_10475, DM292_18590.
* Acyl-[acyl-carrier protein] + Malonyl-[acyl-carrier protein] => 3-Oxoacyl-[acyl-carrier protein]. Acyl-[acyl-carrier protein] + Malonyl-[acyl-carrier protein] <=> 3-Oxoacyl-[acyl-carrier protein] + CO2 + Acyl-carrier protein (R02768, EC 2.3.1.179, 2.3.1.41). Catalysed by 3-oxoacyl-[acyl-carrier-protein] synthase I: DM292_10025, DM292_15840; 3-oxoacyl-[acyl-carrier-protein] synthase II: fabF, DM292_15855.
* 3-Oxoacyl-[acyl-carrier protein] <=> (3R)-3-Hydroxyacyl-[acyl-carrier protein]. (3R)-3-Hydroxyacyl-[acyl-carrier protein] + NADP+ <=> 3-Oxoacyl-[acyl-carrier protein] + NADPH + H+ (R02767, EC 1.1.1.100). Catalysed by 3-oxoacyl-[acyl-carrier protein] reductase: DM292_02915, fabG, DM292_09435, DM292_15850, DM292_17520, DM292_17585.
* (3R)-3-Hydroxyacyl-[acyl-carrier protein] <=> trans-2,3-Dehydroacyl-[acyl-carrier protein]. (3R)-3-Hydroxyacyl-[acyl-carrier protein] <=> trans-2,3-Dehydroacyl-[acyl-carrier protein] + H2O (R10208, EC 4.2.1.59). Catalysed by 3-hydroxyacyl-[acyl-carrier protein] dehydratase / trans-2-decenoyl-[acyl-carrier protein] isomerase: DM292_10020; 3-hydroxyacyl-[acyl-carrier-protein] dehydratase: fabZ.
* trans-2,3-Dehydroacyl-[acyl-carrier protein] <=> Acyl-[acyl-carrier protein]. Acyl-[acyl-carrier protein] + NAD+ <=> trans-2,3-Dehydroacyl-[acyl-carrier protein] + NADH + H+ (R01403, EC 1.3.1.9). Catalysed by enoyl-[acyl-carrier protein] reductase I: DM292_08070.
* trans-2,3-Dehydroacyl-[acyl-carrier protein] <=> Acyl-[acyl-carrier protein]. Acyl-[acyl-carrier protein] + NADP+ <=> trans-2,3-Dehydroacyl-[acyl-carrier protein] + NADPH + H+ (R01404, EC 1.3.1.10). Catalysed by enoyl-[acyl-carrier protein] reductase I: DM292_08070.
* Hexadecanoyl-[acp] + Malonyl-[acyl-carrier protein] => 3-Oxostearoyl-[acp]. Hexadecanoyl-[acp] + Malonyl-[acyl-carrier protein] <=> 3-Oxostearoyl-[acp] + Acyl-carrier protein + CO2 (R07762, EC 2.3.1.179, 2.3.1.41). Catalysed by 3-oxoacyl-[acyl-carrier-protein] synthase I: DM292_10025, DM292_15840; 3-oxoacyl-[acyl-carrier-protein] synthase II: fabF, DM292_15855.
* 3-Oxostearoyl-[acp] <=> (3R)-3-Hydroxyoctadecanoyl-[acyl-carrier protein]. 3-Oxostearoyl-[acp] + NADPH + H+ <=> (3R)-3-Hydroxyoctadecanoyl-[acyl-carrier protein] + NADP+ (R07763, EC 1.1.1.100). Catalysed by 3-oxoacyl-[acyl-carrier protein] reductase: DM292_02915, fabG, DM292_09435, DM292_15850, DM292_17520, DM292_17585.
* (3R)-3-Hydroxyoctadecanoyl-[acyl-carrier protein] <=> (2E)-Octadecenoyl-[acp]. (3R)-3-Hydroxyoctadecanoyl-[acyl-carrier protein] <=> (2E)-Octadecenoyl-[acp] + H2O (R07764, EC 2.3.1.-, 4.2.1.-). Catalysed by 3-hydroxyacyl-[acyl-carrier-protein] dehydratase: fabZ.
* (2E)-Octadecenoyl-[acp] <=> Octadecanoyl-[acyl-carrier protein]. (2E)-Octadecenoyl-[acp] + NADH + H+ <=> Octadecanoyl-[acyl-carrier protein] + NAD+ (R07765, EC 1.3.1.9). Catalysed by enoyl-[acyl-carrier protein] reductase I: DM292_08070.
* trans-Dec-2-enoyl-[acp] <=> cis-Dec-3-enoyl-[acp] (R07639, EC 5.3.3.14). Catalysed by 3-hydroxyacyl-[acyl-carrier protein] dehydratase / trans-2-decenoyl-[acyl-carrier protein] isomerase: DM292_10020.
* Long-chain fatty acid => Long-chain acyl-CoA. ATP + Long-chain fatty acid + CoA <=> AMP + Diphosphate + Long-chain acyl-CoA (R00390, EC 6.2.1.3). Catalysed by long-chain-fatty-acid---CoA ligase: DM292_03925, DM292_03930, DM292_10475, DM292_18590.

The pathway described above: Fatty acid biosynthesis - Stutzerimonas frequens
KEGG pathway psed00061
Class: Metabolism > Lipid metabolism

[Modules complete in this genome]
* beta-Oxidation, acyl-CoA synthesis (M00086)
* Fatty acid biosynthesis, elongation (M00083)
